glutamine biosynthesis I

Organism: Populus trichocarpa
Source: PoplarCyc Gramene table (computationally predicted pathway/genome database)

Identifier: GLNSYN-PWY
Synonyms: L-glutamine - L-glutamate pathway
Pathway class: Ammonia Assimilation; L-glutamine Biosynthesis
Part of: ammonia assimilation cycle I
Linked pathways: L-glutamate -> L-glutamate Biosynthesis
Evidence in the reference record: experimental

Summary (from the reference record of this pathway):
In addition to be a building block for protein synthesis, glutamine, along with glutamate, asparagine, and aspartate are used to transport nitrogen through out the plant, and they represent 70% total free amino acids in Arabidopsis. Nitrogen is first assimilated from the soil into glutamine and glutamate via glutamine synthetase and glutamate synthase, and later into aspartate and asparagine via aspartate aminotransferase and asparagine synthetase. Plants have two types of glutamine synthetase isoenzymes: one located in the cytosol (GS1) and the other in the chloroplast (GS2). The Arabidopsis GS1 is encoded by a small family of five genes, whereas GS2 is encoded by a single gene. GS1 is the major form of glutamine synthetase detected in the root. In leaves, both GS1 and GS2 are abundant. GS1 is induced by sucrose. GS2 is induced by light (indeed phytochrome) and sucrose. The sucrose-inductions of GS1 and GS2 are at both mRNA and enzyme activity levels. In contrast, amino acids (aspartate, asparagine, glutamate and glutamine) were shown to have an antagonistic effect on the sucrose-induction of GS1 and GS2. Thus, the metabolic regulation of GS1 and GS2 in plant is controlled by the relative ratio of carbon versus nitrogen[PMID 10482686].

Steps:
1. ammonium + L-glutamate + ATP => H+ + L-glutamine + ADP + phosphate (EC 6.3.1.2; GLUTAMINESYN-RXN)
   enzyme: glutamate-ammonia ligase, encoded by GDPS-48125, GDPS-50960, GDPS-45815, GDPS-46334, GDPS-45689, GDPS-53904, GDPS-52073, GDPS-47860, GDPS-52074, GDPS-52072, GDPS-49161, GDPS-45498, GDPS-47696, GDPS-48672, GDPS-47051, GDPS-49374, GDPS-52246, GDPS-53289

Genes (18): GDPS-48125, GDPS-50960, GDPS-45815, GDPS-46334, GDPS-45689, GDPS-53904, GDPS-52073, GDPS-47860, GDPS-52074, GDPS-52072, GDPS-49161, GDPS-45498, GDPS-47696, GDPS-48672, GDPS-47051, GDPS-49374, GDPS-52246, GDPS-53289
